7,8-dihydroneopterin triphosphate biosynthesis in Acidianus manzaensis

Class: Cofactor biosynthesis. Proteins placed by automatic annotation (unreviewed entries).

Sub-pathway: 7,8-dihydroneopterin triphosphate from GTP
Step 1 of 1: GTP cyclohydrolase I (EC 3.5.4.16). Genes: folE (B6F84_10805, A0A1W6K1N4)
  GTP + H2O = 7,8-dihydroneopterin 3'-triphosphate + formate + H(+) [RHEA:17473]
